Cell cycle organisation > mitosis and meiosis > meiotic recombination > meiotic crossover
Triticum turgidum, MapMan bin assignment (PLAZA 5.0)

Identifier: 13.3.5.5
Parent bin: Cell cycle organisation > mitosis and meiosis > meiotic recombination
Child terms with annotated genes: Cell cycle organisation > mitosis and meiosis > meiotic recombination > meiotic crossover > class I interference-sensitive crossover pathway (25); Cell cycle organisation > mitosis and meiosis > meiotic recombination > meiotic crossover > class II interference-insensitive crossover pathway (20); Cell cycle organisation > mitosis and meiosis > meiotic recombination > meiotic crossover > RTR Holliday junction dissolution complex (6); Cell cycle organisation > mitosis and meiosis > meiotic recombination > meiotic crossover > FANCM-MHF DNA remodeling complex (5); Cell cycle organisation > mitosis and meiosis > meiotic recombination > meiotic crossover > FIGL1-FLIP meiotic crossover regulator complex (4)

Cell cycle organisation > mitosis and meiosis > meiotic recombination > meiotic crossover > class I interference-sensitive crossover pathway (25):
TRITD1Av1G188720, TRITD1Bv1G177460, TRITD2Av1G019430, TRITD2Av1G056320, TRITD2Av1G195990, TRITD2Av1G205630, TRITD2Bv1G025530, TRITD2Bv1G067270, TRITD2Bv1G160450, TRITD2Bv1G168680, TRITD3Av1G116210, TRITD3Av1G233600, TRITD3Bv1G107080, TRITD3Bv1G222230, TRITD4Av1G072030, TRITD4Av1G159460, TRITD4Bv1G042700, TRITD4Bv1G105210, TRITD5Av1G192190, TRITD5Bv1G144960, TRITD5Bv1G184240, TRITD6Av1G106930, TRITD6Av1G152710, TRITD6Bv1G090660, TRITD6Bv1G138890

Cell cycle organisation > mitosis and meiosis > meiotic recombination > meiotic crossover > class II interference-insensitive crossover pathway (20):
TRITD2Av1G058050, TRITD2Av1G135760, TRITD2Av1G276100, TRITD2Av1G276150, TRITD2Bv1G068560, TRITD2Bv1G120300, TRITD2Bv1G240080, TRITD2Bv1G240130, TRITD3Av1G094460, TRITD3Av1G248110, TRITD3Av1G266320, TRITD3Bv1G094600, TRITD3Bv1G246420, TRITD3Bv1G260800, TRITD5Av1G178410, TRITD5Bv1G167480, TRITD7Av1G039400, TRITD7Av1G174790, TRITD7Bv1G012800, TRITD7Bv1G131650

Cell cycle organisation > mitosis and meiosis > meiotic recombination > meiotic crossover > RTR Holliday junction dissolution complex (6):
TRITD2Av1G170670, TRITD2Bv1G141670, TRITD4Av1G007250, TRITD4Av1G199090, TRITD4Bv1G007940, TRITD4Bv1G166850

Cell cycle organisation > mitosis and meiosis > meiotic recombination > meiotic crossover > FANCM-MHF DNA remodeling complex (5):
TRITD2Av1G174470, TRITD2Av1G206230, TRITD2Bv1G143800, TRITD4Av1G171480, TRITD4Bv1G035000

Cell cycle organisation > mitosis and meiosis > meiotic recombination > meiotic crossover > FIGL1-FLIP meiotic crossover regulator complex (4):
TRITD4Av1G228260, TRITD4Bv1G178070, TRITD5Av1G073320, TRITD5Bv1G056690
